Tetrahydrofolylpolyglutamate biosynthesis in Triplophysa tibetana

Class: Cofactor biosynthesis. Proteins placed by automatic annotation (unreviewed entries).

Member: tetrahydrofolate synthase (EC 6.3.2.17). Genes: E1301_Tti019136 (A0A5A9PCN1)
  (6S)-5,6,7,8-tetrahydrofolyl-(gamma-L-Glu)(n) + L-glutamate + ATP = (6S)-5,6,7,8-tetrahydrofolyl-(gamma-L-Glu)(n+1) + ADP + phosphate + H(+) [RHEA:10580]
